Organism: Ophiocordyceps camponoti-floridani. Proteins placed by automatic annotation (unreviewed entries).

Member: ribonucleoside-diphosphate reductase (EC 1.17.4.1). Genes: GQ602_005693 (A0A8H4VC22)
  a 2'-deoxyribonucleoside 5'-diphosphate + [thioredoxin]-disulfide + H2O = a ribonucleoside 5'-diphosphate + [thioredoxin]-dithiol [RHEA:23252]

Pathway: DNA replication (genetic information processing) in Ophiocordyceps camponoti-floridani.
